Pathway: Rap1 signaling pathway - Budorcas taxicolor (takin)
KEGG pathway btax04015
Organism: Budorcas taxicolor (takin) (Eukaryotes > Animals > Mammals > Artiodactyla)
Derived from the reference map by orthology, which does not show that the pathway is active here.
Class: Environmental Information Processing > Signal transduction

Interactions and regulation (reference wiring, genes placed by orthology)
Key: -> activation, -| inhibition, => induced expression, =| repressed expression, --- binding, -+- dissociation, ..> indirect effect, -/- lost interaction, ... state change.
DRD2/CNR1 -> GNAI3 group (GNAI3, GNAI1, GNAI2, GNAO1)
Calcium cation --- CALML4 group (CALML4, CALM1, CALM2, CALML6, CALM3, 128058230 [CALM])
CALML4 group -> ADCY1 group (ADCY1, ADCY2, ADCY3, ADCY4, ADCY5, ADCY6, ADCY7, ADCY8, ADCY9)
ADCY1 group -> 3',5'-Cyclic AMP
3',5'-Cyclic AMP -> RAPGEF3/RAPGEF4
RAPGEF3/RAPGEF4 -> RAP1A/RAP1B/128061218 [RAP1A]
MRAS -| RAPGEF5
RAPGEF5 -> RAP1A/RAP1B/128061218 [RAP1A]
GDP --- RAP1A/RAP1B/128061218 [RAP1A]
DOCK4 -> RAP1A/RAP1B/128061218 [RAP1A]
RAP1GAP -> RAP1A/RAP1B/128061218 [RAP1A]
RAP1A/RAP1B/128061218 [RAP1A] -> APBB1IP; ARAP3; the complex of SRC + FARP2; the complex of VAV3/VAV1/VAV2 + TIAM1; AFDN; KRIT1; RGS14; RASSF5; PRKD3 group (PRKD3, PRKD2, PRKD1, 128062436 [PKD]); BRAF; MAP2K3/MAP2K6; PIK3CB group (PIK3CB, PIK3CD, PIK3CA, PIK3R3, PIK3R2, PIK3R1); PLCE1
RAP1A/RAP1B/128061218 [RAP1A] -| ID1; RALGDS
RALGDS -> RALA/RALB; RAC1/RAC2/RAC3
ID1 -| THBS1
ARAP3 -> RHOA
RHOA -> ACTB/ACTG1
APBB1IP -> TLN1/TLN2; PFN3 group (PFN3, PFN2, PFN4, PFN1, 128051473 [PFN], 128069719 [PFN], 128071297 [PFN]); VASP/ENAH/EVL
TLN1/TLN2 -> ITGA2B/ITGB3
VASP/ENAH/EVL -> ACTB/ACTG1
PFN3 group -> ACTB/ACTG1
the complex of SRC + FARP2 -> CDC42
CDC42 -> ACTB/ACTG1; the complex of PRKCZ/PRKCI + PARD6B/PARD6A/PARD6G + PARD3
RASSF5 -> ITGAL group (ITGAL, ITGB2, ITGB1, 128066359 [ITGAM])
RGS14 -> ITGAL group
KRIT1 -> CTNNB1
CTNNB1 -> CDH1
AFDN -> CTNND1
AFDN -| SIPA1
SIPA1 -> RAP1A/RAP1B/128061218 [RAP1A]
CTNND1 -> CDH1
the complex of VAV3/VAV1/VAV2 + TIAM1 -> RAC1/RAC2/RAC3
RAC1/RAC2/RAC3 -> the complex of PRKCZ/PRKCI + PARD6B/PARD6A/PARD6G + PARD3
PIK3CB group -> AKT3/AKT2/AKT1
MAP2K3/MAP2K6 -> MAPK11 group (MAPK11, MAPK12, MAPK14, MAPK13)
BRAF -> MAP2K1/MAP2K2
MAP2K1/MAP2K2 -> MAPK3/MAPK1 (phosphorylation)
PRKD3 group -> ITGAL group
F2R group (F2R, F2RL3, P2RY1, LPAR1, LPAR2, LPAR3, LPAR4, LPAR5, ADORA2A, ADORA2B) -> GNAS/128058829 [GNAS]; GNAQ
GNAQ -> PLCB2 group (PLCB2, PLCB1, PLCB4, PLCB3)
PLCB2 group -> Diacylglycerol; Calcium cation
Calcium cation -> RASGRP2
RASGRP2 -> RAP1A/RAP1B/128061218 [RAP1A]
Diacylglycerol -> RASGRP3
RASGRP3 -> RAP1A/RAP1B/128061218 [RAP1A]
GNAS/128058829 [GNAS] -> ADCY1 group
SIPA1L1 -> RAP1A/RAP1B/128061218 [RAP1A]
SIPA1L2 -> RAP1A/RAP1B/128061218 [RAP1A]
EGF group (EGF, FGF1, FGF2, FGF6, FGF5, FGF22, FGF17, FGF7, FGF9, FGF10, FGF18, FGF8, FGF20, FGF4, FGF3, FGF16, FGF19, FGF21, FGF23, NGF, INS, IGF1, PDGFA, PDGFB, PDGFD, PDGFC, CSF1, KITLG, VEGFA, VEGFB, PGF, VEGFC, VEGFD, HGF, ANGPT1, ANGPT2, ANGPT4, EFNA1, EFNA3, EFNA4, EFNA5, EFNA2) -> EGFR group (EGFR, FGFR1, FGFR2, FGFR3, FGFR4, NGFR, INSR, IGF1R, PDGFRA, PDGFRB, CSF1R, KIT, FLT1, FLT4, KDR, MET, TEK, EPHA2)
EGFR group -> PLCB2 group; CRKL/CRK
CRKL/CRK -> RAPGEF1
RAPGEF1 -> RAP1A/RAP1B/128061218 [RAP1A]
CDH1 -> RAPGEF1
BCAR1 -> CRKL/CRK
CTNNB1 -> MAGI1/MAGI2/MAGI3
MAGI1/MAGI2/MAGI3 -> RAPGEF2/RAPGEF6
RAPGEF2/RAPGEF6 -> RAP1A/RAP1B/128061218 [RAP1A]
LAT -> the complex of LCP2 + FYB1 + SKAP1
PLCG1 -> Diacylglycerol; Calcium cation
Diacylglycerol -> PRKCA/PRKCB/PRKCG
PRKCA/PRKCB/PRKCG -> PRKD3 group
PRKD3 group -> RAP1A/RAP1B/128061218 [RAP1A]
the complex of LCP2 + SKAP1 -> RAP1A/RAP1B/128061218 [RAP1A]
GTP --- RAP1A/RAP1B/128061218 [RAP1A]
HRAS group (HRAS, KRAS, NRAS, RRAS) -> BRAF; RAF1; PLCE1
HRAS group --- GTP
RAF1 -> MAP2K1/MAP2K2

Genes
PIK3CB (128045803): phosphatidylinositol 4,5-bisphosphate 3-kinase catalytic subunit beta isoform [K00922; EC 2.7.1.153]
PIK3CD (128061813): phosphatidylinositol 4,5-bisphosphate 3-kinase catalytic subunit delta isoform isoform X1 [K00922; EC 2.7.1.153]
PIK3CA (128068699): phosphatidylinositol 4,5-bisphosphate 3-kinase catalytic subunit alpha isoform [K00922; EC 2.7.1.153]
PLCG1 (128058189): 1-phosphatidylinositol 4,5-bisphosphate phosphodiesterase gamma-1 isoform X1 [K01116; EC 3.1.4.11]
CTNNB1 (128058237): catenin beta-1 [K02105]
CALML4 (128053757): calmodulin-like protein 4 isoform X1 [K02183]
CALM1 (128054267): calmodulin-1 [K02183]
CALM2 (128056684): calmodulin-2 [K02183]
128058230: calmodulin-like [K02183]
CALML6 (128061269): LOW QUALITY PROTEIN: calmodulin-like protein 6 [K02183]
CALM3 (128063810): calmodulin-3 [K02183]
NGF (128045179): beta-nerve growth factor [K02582]
NGFR (128065569): tumor necrosis factor receptor superfamily member 16 [K02583]
PIK3R3 (128044474): phosphatidylinositol 3-kinase regulatory subunit gamma [K02649]
PIK3R2 (128050540): phosphatidylinositol 3-kinase regulatory subunit beta [K02649]
PIK3R1 (128066235): phosphatidylinositol 3-kinase regulatory subunit alpha [K02649]
PRKCA (128065393): protein kinase C alpha type isoform X1 [K02677; EC 2.7.11.13]
HRAS (128068689): GTPase HRas isoform X1 [K02833]
F2R (128054190): proteinase-activated receptor 1 [K03914]
DRD2 (128060490): D(2) dopamine receptor [K04145]
F2RL3 (128051289): proteinase-activated receptor 4 [K04236]
PARD3 (128058577): partitioning defective 3 homolog isoform X1 [K04237]
ADORA2A (128062418): adenosine receptor A2a [K04266]
ADORA2B (128065233): adenosine receptor A2b isoform X1 [K04267]
P2RY1 (128051651): P2Y purinoceptor 1 [K04270]
LPAR4 (128070397): lysophosphatidic acid receptor 4 [K04275]
CNR1 (128053464): cannabinoid receptor 1 [K04277]
LPAR1 (128052575): lysophosphatidic acid receptor 1 [K04289]
LPAR2 (128051634): lysophosphatidic acid receptor 2 [K04291]
LPAR3 (128044777): lysophosphatidic acid receptor 3 [K04294]
RAPGEF4 (128043585): rap guanine nucleotide exchange factor 4 [K04351]
RAP1A (128044450): ras-related protein Rap-1A [K04353]
128061218: Ras-related protein Rap-1A [K04353]
EGF (128050008): LOW QUALITY PROTEIN: pro-epidermal growth factor [K04357]
FGF6 (128048008): fibroblast growth factor 6 [K04358]
FGF5 (128049947): fibroblast growth factor 5 [K04358]
FGF22 (128051703): fibroblast growth factor 22 [K04358]
FGF17 (128052704): fibroblast growth factor 17 [K04358]
FGF7 (128053785): fibroblast growth factor 7 [K04358]
FGF9 (128057718): fibroblast growth factor 9 [K04358]
FGF10 (128065968): fibroblast growth factor 10 [K04358]
FGF18 (128066262): fibroblast growth factor 18 [K04358]
FGF8 (128067938): fibroblast growth factor 8 [K04358]
FGF20 (128068355): fibroblast growth factor 20 [K04358]
FGF4 (128069166): fibroblast growth factor 4 [K04358]
FGF3 (128069196): fibroblast growth factor 3 [K04358]
FGF16 (128070322): fibroblast growth factor 16 [K04358]
PDGFA (128065733): platelet-derived growth factor subunit A isoform X1 [K04359]
EGFR (128051614): epidermal growth factor receptor isoform X1 [K04361; EC 2.7.10.1]
FGFR1 (128068375): fibroblast growth factor receptor 1 isoform X1 [K04362; EC 2.7.10.1]
PDGFRA (128049579): platelet-derived growth factor receptor alpha [K04363; EC 2.7.10.1]
BRAF (128046969): serine/threonine-protein kinase B-raf isoform X1 [K04365; EC 2.7.11.1]
RAF1 (128043403): RAF proto-oncogene serine/threonine-protein kinase isoform X1 [K04366; EC 2.7.11.1]
MAP2K1 (128054045): dual specificity mitogen-activated protein kinase kinase 1 [K04368; EC 2.7.12.2]
MAP2K2 (128050664): dual specificity mitogen-activated protein kinase kinase 2 [K04369; EC 2.7.12.2]
MAPK3 (128043958): mitogen-activated protein kinase 3 [K04371; EC 2.7.11.24]
MAPK1 (128062160): mitogen-activated protein kinase 1 [K04371; EC 2.7.11.24]
RAC1 (128043471): ras-related C3 botulinum toxin substrate 1 [K04392]
CDC42 (128066401): cell division control protein 42 homolog isoform X1 [K04393]
MAP2K3 (128064641): dual specificity mitogen-activated protein kinase kinase 3 isoform X1 [K04432; EC 2.7.12.2]
MAP2K6 (128065178): dual specificity mitogen-activated protein kinase kinase 6 isoform X1 [K04433; EC 2.7.12.2]
CRKL (128062501): crk-like protein [K04438]
CRK (128064843): adapter molecule crk isoform X1 [K04438]
MAPK11 (128047426): mitogen-activated protein kinase 11 [K04441; EC 2.7.11.24]
MAPK12 (128048391): mitogen-activated protein kinase 12 [K04441; EC 2.7.11.24]
MAPK14 (128055294): mitogen-activated protein kinase 14 [K04441; EC 2.7.11.24]
MAPK13 (128055801): mitogen-activated protein kinase 13 [K04441; EC 2.7.11.24]
AKT3 (128061491): RAC-gamma serine/threonine-protein kinase [K04456; EC 2.7.11.1]
AKT2 (128063870): RAC-beta serine/threonine-protein kinase [K04456; EC 2.7.11.1]
AKT1 (128067048): RAC-alpha serine/threonine-protein kinase [K04456; EC 2.7.11.1]
RHOA (128044567): transforming protein RhoA [K04513]
INS (128069208): insulin [K04526]
INSR (128050313): insulin receptor isoform X1 [K04527; EC 2.7.10.1]
GNAO1 (128062941): guanine nucleotide-binding protein G(o) subunit alpha [K04534]
GNAI3 (128044413): guanine nucleotide-binding protein G(i) subunit alpha-3 [K04630]
GNAI1 (128046449): guanine nucleotide-binding protein G(i) subunit alpha-1 [K04630]
GNAI2 (128057155): guanine nucleotide-binding protein G(i) subunit alpha-2 [K04630]
GNAS (128058250): guanine nucleotide-binding protein G(s) subunit alpha isoforms XLas [K04632]
128058829: guanine nucleotide-binding protein G(s) subunit alpha [K04632]
GNAQ (128052307): guanine nucleotide-binding protein G(q) subunit alpha [K04634]
ID1 (128058661): DNA-binding protein inhibitor ID1 [K04680]
IGF1R (128066571): insulin-like growth factor 1 receptor [K05087; EC 2.7.10.1]
PDGFRB (128050429): platelet-derived growth factor receptor beta isoform X1 [K05089; EC 2.7.10.1]
CSF1R (128050693): macrophage colony-stimulating factor 1 receptor isoform X1 [K05090; EC 2.7.10.1]
KIT (128049641): mast/stem cell growth factor receptor Kit [K05091; EC 2.7.10.1]
FGFR2 (128067669): fibroblast growth factor receptor 2 [K05093; EC 2.7.10.1]
FGFR3 (128049397): fibroblast growth factor receptor 3 [K05094; EC 2.7.10.1]
FGFR4 (128050311): fibroblast growth factor receptor 4 [K05095; EC 2.7.10.1]
FLT1 (128057485): vascular endothelial growth factor receptor 1 isoform X1 [K05096; EC 2.7.10.1]
FLT4 (128050341): vascular endothelial growth factor receptor 3 [K05097; EC 2.7.10.1]
KDR (128049477): vascular endothelial growth factor receptor 2 isoform X1 [K05098; EC 2.7.10.1]
MET (128046469): hepatocyte growth factor receptor [K05099; EC 2.7.10.1]
EPHA2 (128043849): ephrin type-A receptor 2 isoform X1 [K05103; EC 2.7.10.1]
TEK (128052138): angiopoietin-1 receptor isoform X1 [K05121; EC 2.7.10.1]
GRIN1 (128055110): glutamate receptor ionotropic, NMDA 1 [K05208]
GRIN2A (128071087): glutamate receptor ionotropic, NMDA 2A [K05209]
GRIN2B (128047858): glutamate receptor ionotropic, NMDA 2B [K05210]
VEGFA (128055613): vascular endothelial growth factor A [K05448]
VEGFC (128068325): vascular endothelial growth factor C [K05449]
VEGFD (128070311): vascular endothelial growth factor D [K05449]
PDGFD (128060743): platelet-derived growth factor D [K05450]
PDGFC (128062428): platelet-derived growth factor C [K05450]
CSF1 (128044745): macrophage colony-stimulating factor 1 [K05453]
IGF1 (128048032): insulin-like growth factor I [K05459]
HGF (128046678): hepatocyte growth factor [K05460]
KITLG (128048430): kit ligand [K05461]
EFNA1 (128044606): ephrin-A1 [K05462]
EFNA3 (128045080): ephrin-A3 [K05462]
EFNA4 (128045081): ephrin-A4 [K05462]
EFNA5 (128051506): ephrin-A5 [K05462]
EFNA2 (128051746): ephrin-A2 [K05462]
ANGPT1 (128059324): angiopoietin-1 [K05465]
ANGPT2 (128068156): angiopoietin-2 [K05466]
ANGPT4 (128058453): angiopoietin-4 [K05467]
MAGI2 (128046206): membrane-associated guanylate kinase, WW and PDZ domain-containing protein 2 [K05629]
MAGI1 (128043844): membrane-associated guanylate kinase, WW and PDZ domain-containing protein 1 [K05631]
CDH1 (128063421): cadherin-1 [K05689]
CTNND1 (128059936): catenin delta-1 [K05690]
ACTB (128043956): actin, cytoplasmic 1 [K05692]
ACTG1 (128064385): actin, cytoplasmic 2 [K05692]
AFDN (128053365): afadin isoform X1 [K05702]
SRC (128058174): proto-oncogene tyrosine-protein kinase Src [K05704; EC 2.7.10.2]
ITGAL (128070817): integrin alpha-L [K05718]
ITGB1 (128058839): integrin beta-1 isoform X1 [K05719]
BCAR1 (128062963): LOW QUALITY PROTEIN: breast cancer anti-estrogen resistance protein 1 [K05726]
VAV3 (128044678): guanine nucleotide exchange factor VAV3 [K05730]
VAV1 (128050828): proto-oncogene vav [K05730]
VAV2 (128055501): guanine nucleotide exchange factor VAV2 [K05730]
TIAM1 (128047488): rho guanine nucleotide exchange factor TIAM1 [K05731]
ENAH (128061203): protein enabled homolog isoform X1 [K05746]
128051473: profilin-1-like [K05759]
PFN3 (128051718): profilin-3 [K05759]
PFN2 (128053399): profilin-2 isoform X1 [K05759]
PFN4 (128056358): profilin-4 [K05759]
PFN1 (128064400): profilin-1 isoform X1 [K05759]
128069719: profilin-2-like [K05759]
128071297: profilin-4 [K05759]
PLCB2 (128054050): 1-phosphatidylinositol 4,5-bisphosphate phosphodiesterase beta-2 [K05858; EC 3.1.4.11]
PLCB1 (128058011): 1-phosphatidylinositol 4,5-bisphosphate phosphodiesterase beta-1 [K05858; EC 3.1.4.11]
PLCB4 (128058303): 1-phosphatidylinositol 4,5-bisphosphate phosphodiesterase beta-4 [K05858; EC 3.1.4.11]
PLCB3 (128068545): 1-phosphatidylinositol 4,5-bisphosphate phosphodiesterase beta-3 [K05858; EC 3.1.4.11]
PLCE1 (128067818): 1-phosphatidylinositol 4,5-bisphosphate phosphodiesterase epsilon-1 [K05860; EC 3.1.4.11]
PRKCI (128047071): protein kinase C iota type [K06069; EC 2.7.11.13]
PRKD3 (128055085): serine\/threonine-protein kinase D3 [K06070; EC 2.7.11.13]
128062436: serine\/threonine-protein kinase D3-like [K06070; EC 2.7.11.13]
PRKD2 (128062977): serine\/threonine-protein kinase D2 [K06070; EC 2.7.11.13]
PRKD1 (128066432): serine\/threonine-protein kinase D1 isoform X1 [K06070; EC 2.7.11.13]
FARP2 (128044504): FERM, RhoGEF and pleckstrin domain protein 2 [K06082]
PARD6B (128058731): partitioning defective 6 homolog beta [K06093]
PARD6A (128063627): partitioning defective 6 homolog alpha [K06093]
PARD6G (128067538): partitioning defective 6 homolog gamma [K06093]
MAGI3 (128045456): membrane-associated guanylate kinase-related [K06112]
TLN1 (128052212): talin-1 [K06271]
TLN2 (128054345): talin-2 isoform X1 [K06271]
VASP (128063285): vasodilator-stimulated phosphoprotein isoform X1 [K06274]
RAPGEF1 (128056845): rap guanine nucleotide exchange factor 1 isoform X1 [K06277]
128066359: integrin alpha-M-like [K06461]
ITGB2 (128047159): integrin beta-2 [K06464]
ITGA2B (128065265): integrin alpha-IIb [K06476]
ITGB3 (128064875): integrin beta-3 [K06493]
LCP2 (128066168): lymphocyte cytosolic protein 2 [K07361]
LAT (128043776): linker for activation of T-cells family member 1 [K07362]
KRAS (128047937): GTPase KRas [K07827]
NRAS (128044537): GTPase NRas [K07828]
RRAS (128063078): ras-related protein R-Ras [K07829]
MRAS (128044902): ras-related protein M-Ras [K07831]
RALA (128046606): ras-related protein Ral-A [K07834]
RALB (128064111): ras-related protein Ral-B [K07835]
RAP1B (128047462): ras-related protein Rap-1b [K07836]
RAC2 (128047644): ras-related C3 botulinum toxin substrate 2 [K07860]
RAC3 (128065663): ras-related C3 botulinum toxin substrate 3 [K07861]
SIPA1 (128068653): signal-induced proliferation-associated protein 1 [K08013]
RAPGEF3 (128049033): rap guanine nucleotide exchange factor 3 [K08014]
RASSF5 (128061699): ras association domain-containing protein 5 [K08015]
RAPGEF2 (128062012): rap guanine nucleotide exchange factor 2 [K08018]
RAPGEF5 (128046597): Rap guanine nucleotide exchange factor 5 [K08019]
RAPGEF6 (128051729): Rap guanine nucleotide exchange factor 6 [K08020]
ADCY1 (128046764): adenylate cyclase type 1 [K08041; EC 4.6.1.1]
ADCY2 (128066123): adenylate cyclase type 2 [K08042; EC 4.6.1.1]
ADCY3 (128056879): adenylate cyclase type 3 [K08043; EC 4.6.1.1]
ADCY4 (128053854): adenylate cyclase type 4 isoform X1 [K08044; EC 4.6.1.1]
ADCY5 (128067499): adenylate cyclase type 5 [K08045; EC 4.6.1.1]
ADCY6 (128047362): adenylate cyclase type 6 isoform X1 [K08046; EC 4.6.1.1]
ADCY7 (128063240): adenylate cyclase type 7 [K08047; EC 4.6.1.1]
ADCY8 (128059256): adenylate cyclase type 8 [K08048; EC 4.6.1.1]
ADCY9 (128043555): adenylate cyclase type 9 [K08049; EC 4.6.1.1]
LPAR5 (128048822): lysophosphatidic acid receptor 5 [K08390]
RALGDS (128055089): ral guanine nucleotide dissociation stimulator [K08732]
RASGRP2 (128068739): RAS guanyl-releasing protein 2 [K12361]
RASGRP3 (128055903): ras guanyl-releasing protein 3 [K12362]
ARAP3 (128050452): arf-GAP with Rho-GAP domain, ANK repeat and PH domain-containing protein 3 [K12490]
THBS1 (128054540): thrombospondin-1 isoform X1 [K16857]
VEGFB (128068711): vascular endothelial growth factor B isoform X1 [K16858]
PGF (128054318): placenta growth factor [K16859]
PDGFB (128047817): platelet-derived growth factor subunit B [K17386]
DOCK4 (128046280): dedicator of cytokinesis protein 4 [K17697]
FYB1 (128066018): FYN binding protein [K17698]
SKAP1 (128064974): src kinase associated phosphoprotein 1 [K17699]
RAP1GAP (128043238): RAP1 GTPase activating protein 1 [K17700]
SIPA1L1 (128053898): signal-induced proliferation-associated 1 like protein 1 [K17701]
SIPA1L2 (128047280): signal-induced proliferation-associated 1 like protein 2 [K17702]
SIPA1L3 (128062996): signal-induced proliferation-associated 1 like protein 3 [K17703]
APBB1IP (128058636): amyloid beta A4 precursor protein-binding family B member 1-interacting protein [K17704]
KRIT1 (128046517): Krev interaction trapped protein 1 [K17705]
RGS14 (128050731): regulator of G-protein signaling 14 [K17706]
FGF1 (128050845): fibroblast growth factor 1 [K18496]
FGF2 (128062082): LOW QUALITY PROTEIN: fibroblast growth factor 2 [K18497]
PRKCZ (128061175): protein kinase C zeta type isoform X1 [K18952; EC 2.7.11.13]
PRKCB (128066420): protein kinase C beta type [K19662; EC 2.7.11.13]
PRKCG (128063096): protein kinase C gamma type [K19663; EC 2.7.11.13]
FGF23 (128048959): fibroblast growth factor 23 [K22428]
FGF21 (128064178): fibroblast growth factor 21 [K22429]
FGF19 (128069264): fibroblast growth factor 19 [K22603]
EVL (128066577): Ena/VASP-like protein [K23487]
